A KEGG organism pathway
Organism: Spirillospora sp. NBC_01491 (Prokaryotes > Bacteria > Actinomycetota > Spirillospora)
Derived from the reference map by orthology, which does not show that the pathway is active here.

Genes
- OHA34_24350: 5-formyltetrahydrofolate cyclo-ligase [K01934; EC 6.3.3.2]
- OHA34_28860: 5-formyltetrahydrofolate cyclo-ligase [K01934; EC 6.3.3.2]
- OHA34_01280: serine hydroxymethyltransferase [K00600; EC 2.1.2.1]
- OHA34_05840: serine hydroxymethyltransferase [K00600; EC 2.1.2.1]
- OHA34_16230: serine hydroxymethyltransferase [K00600; EC 2.1.2.1]
- OHA34_32565: hypothetical protein [K00560; EC 2.1.1.45]
- metH (OHA34_02385): methionine synthase [K00548; EC 2.1.1.13]

This pathway is Folate transport and metabolism - Spirillospora sp. NBC_01491.
KEGG pathway spiq04981
Class: Organismal Systems > Digestive system
